Organism: Manihot esculenta
Source: MapMan bin assignment (MapMan store resource 540)

Genes assigned to this bin (5):
LOC110615718 LOC110626970 LOC110610752 LOC110613777 LOC110611628

MapMan bin: Chromatin organisation > nucleosome remodeling > SWI/SNF chromatin remodeling complexes > BAF-type modules > component BRD
Identifier: 12.4.1.2.2
Parent bin: Chromatin organisation > nucleosome remodeling > SWI/SNF chromatin remodeling complexes > BAF-type modules
